CMP phosphorylation

Organism: Panicum hallii
Source: PhalliiCyc enzyme list, placed on PMN pathways by enzyme name (computationally predicted pathway/genome database)

Reactions in order:
1. ATP + CMP <=> ADP + CDP (EC 2.7.4.14, 2.7.4.25; RXN-11832)
   enzyme: CMP kinase, encoded by Pahal.4G353800, Pahal.1G420000, Pahal.7G007400
2. ATP + CDP => ADP + CTP (EC 2.7.4.6; CDPKIN-RXN)
   no enzyme is linked to this step in the database

Genes (3): Pahal.4G353800, Pahal.1G420000, Pahal.7G007400

Identifier: PWY-7205
Pathway class: Pyrimidine Nucleotide Salvage
Part of: superpathway of pyrimidine ribonucleosides salvage
Linked pathways: CMP -> pyrimidine ribonucleosides salvage I
Evidence in the reference record: experimental
